MapMan bin: Coenzyme metabolism > biotin biosynthesis > biotin:protein ligase
Species: Lactuca sativa
Database: MapMan bin assignment (PLAZA 5.0)
Identifier: 7.6.4
Parent bin: Coenzyme metabolism > biotin biosynthesis

Genes assigned to this bin (2):
- Lsat_1_v5_gn_8_107920
- Lsat_1_v5_gn_3_63181
